Polyketide sugar unit biosynthesis in Exiguobacterium sp. (strain ATCC BAA-1283 / AT1b)
Subsystem of Path2Models BMID000000141857, a genome-scale metabolic model of Exiguobacterium sp. (strain ATCC BAA-1283 / AT1b). It holds 3 reactions and 5 genes.
The model assigns no subsystems; reactions are grouped by the KEGG pathway of their KEGG reaction, so a group may be only a fragment of its pathway. Arrows are two-way because the pipeline did not curate directions.

reaction | equation | compartment | EC | gene rule | PMID
dTDP-6-deoxy-L-talose:NADP+ 4-oxidoreductase | H(+) + dTDP-4-dehydro-6-deoxy-L-mannose(2-) + NADPH <=> NADP(+) + dTDP-6-deoxy-beta-L-mannose | intracellular | 1.1.1.133, 1.1.1.134 | EAT1b_2300 | -
dTDPglucose 4,6-hydro-lyase | H2O + dTDP-4-dehydro-6-deoxy-alpha-D-glucose <=> dTDP-alpha-D-glucose | intracellular | 4.2.1.46 | EAT1b_1184 or MetaCyc_GI4R_1190_MONOMER | -
dTTP:alpha-D-glucose-1-phosphate thymidylyltransferase | H(+) + diphosphate(3-) + dTDP-alpha-D-glucose <=> H(+) + dTTP(3-) + alpha-D-glucose 1-phosphate(2-) | intracellular | 2.7.7.24, 2.7.7.33 | EAT1b_1185 or MetaCyc_GI4R_1191_MONOMER | -

Genes: EAT1b_2300, EAT1b_1184, MetaCyc_GI4R_1190_MONOMER, EAT1b_1185, MetaCyc_GI4R_1191_MONOMER